Sphingolipid signaling pathway - Myotis daubentonii (Daubenton's bat)
KEGG pathway mdt04071
Organism: Myotis daubentonii (Daubenton's bat) (Eukaryotes > Animals > Mammals > Chiroptera)
The steps and any description are KEGG's general ones. This genome's genes are matched to them by orthology.
Class: Environmental Information Processing > Signal transduction

[Interactions and regulation (reference wiring, genes placed by orthology)]
* TNF activates TNFRSF1A.
* TNFRSF1A activates NSMAF and TRADD.
* TRADD activates TRAF2.
* TRAF2 indirectly activates SPHK2/SPHK1.
* NSMAF activates SMPD2.
* Peroxynitrite indirectly activates SMPD1.
* Adenosine activates ADORA1/BDKRB2/OPRD1.
* ADORA1/BDKRB2/OPRD1 activates GNAI2/GNAI3/GNAI1.
* GNAI2/GNAI3/GNAI1 activates PLCB2 group (PLCB2, PLCB4, PLCB1, PLCB3).
* PLCB2 group indirectly activates PRKCE.
* PRKCE activates SPHK2/SPHK1.
* FCER1A/FCER1G/132241110 [MS4A2] binds FYN.
* FYN activates GAB2.
* GAB2 activates PIK3CB group (PIK3CB, PIK3CA, PIK3CD, PIK3R3, PIK3R1, PIK3R2).
* PIK3CB group activates Phosphatidylinositol-3,4,5-trisphosphate.
* Phosphatidylinositol-3,4,5-trisphosphate activates PLD2/PLD1.
* PLD2/PLD1 activates SPHK2/SPHK1.
* N-Acylsphingosine activates CTSD, MAP3K5, PRKCZ and PPP2CB group (PPP2CB, PPP2CA, PPP2R1A, PPP2R1B, PPP2R2D, PPP2R2C, PPP2R2A, PPP2R2B, PPP2R3A, PPP2R3B, PPP2R3C, PPP2R5A, PPP2R5C, PPP2R5E, PPP2R5D, PPP2R5B, 132219896 [PPP2R2], 132222895 [PPP2R5], 132222994 [PPP2R5]).
* MAP3K5 activates MAPK8/MAPK10/MAPK9 and MAPK11 group (MAPK11, MAPK12, MAPK13, MAPK14).
* MAPK11 group indirectly activates BAX.
* MAPK11 group inhibits AKT2 group (AKT2, AKT3, AKT1, 132234607 [AKT]).
* AKT2 group activates BCL2.
* BCL2 binds TP53.
* MAPK8/MAPK10/MAPK9 indirectly activates BAX.
* CTSD indirectly activates BID.
* BID activates BAX.
* PRKCZ inhibits AKT2 group.
* PPP2CB group inhibits AKT2 group and BCL2 by dephosphorylation.
* MAPK1/MAPK3 activates SPHK2/SPHK1.
* Sphingosine 1-phosphate activates S1PR1, S1PR2, S1PR4 and S1PR5.
* S1PR2 activates GNAI2/GNAI3/GNAI1, 132212019 [GNAQ] and GNA12/GNA13.
* GNAI2/GNAI3/GNAI1 activates HRAS/KRAS/NRAS and PIK3CB group.
* HRAS/KRAS/NRAS activates RAF1.
* RAF1 activates MAP2K1/MAP2K2 by phosphorylation.
* MAP2K1/MAP2K2 activates MAPK1/MAPK3 by phosphorylation.
* PIK3CB group activates RAC1 group (RAC1, RAC2, RAC3, 132217017 [RAC1]).
* Phosphatidylinositol-3,4,5-trisphosphate activates PDPK1.
* PDPK1 activates AKT2 group.
* AKT2 group activates NOS3 by phosphorylation.
* NOS3 activates Nitric oxide.
* PLCB2 group activates D-myo-Inositol 1,4,5-trisphosphate and Diacylglycerol.
* Diacylglycerol activates PRKCA/PRKCB/PRKCG.
* 132212019 [GNAQ] activates PLCB2 group.
* GNA12/GNA13 activates RHOA/132216059 [RHOA]/132240692 [RHOA].
* RHOA/132216059 [RHOA]/132240692 [RHOA] activates ROCK1/ROCK2.
* ROCK1/ROCK2 activates PTEN and NFKB1/RELA.
* S1PR1 activates GNAI2/GNAI3/GNAI1.
* S1PR5 activates GNAI2/GNAI3/GNAI1 and GNA12/GNA13.
* S1PR4 activates GNAI2/GNAI3/GNAI1 and GNA12/GNA13.

[Genes]
* SPTLC1 (132211794): serine palmitoyltransferase [K00654; EC 2.3.1.50]
* SPTLC2 (132230940): serine palmitoyltransferase [K00654; EC 2.3.1.50]
* SPTLC3 (132239346): serine palmitoyltransferase [K00654; EC 2.3.1.50]
* PIK3CB (132215517): phosphatidylinositol 4,5-bisphosphate 3-kinase catalytic subunit beta isoform isoform X1 [K00922; EC 2.7.1.153]
* PIK3CA (132230128): phosphatidylinositol 4,5-bisphosphate 3-kinase catalytic subunit alpha isoform isoform X1 [K00922; EC 2.7.1.153]
* PIK3CD (132231710): phosphatidylinositol 4,5-bisphosphate 3-kinase catalytic subunit delta isoform isoform X1 [K00922; EC 2.7.1.153]
* PTEN (132214965): phosphatidylinositol 3,4,5-trisphosphate 3-phosphatase and dual-specificity protein phosphatase PTEN isoform X1 [K01110; EC 3.1.3.16, 3.1.3.48, 3.1.3.67]
* PLD2 (132218137): LOW QUALITY PROTEIN: phospholipase D2 [K01115; EC 3.1.4.4]
* PLD1 (132230108): phospholipase D1 isoform X1 [K01115; EC 3.1.4.4]
* CTSD (132241816): cathepsin D [K01379; EC 3.4.23.5]
* ACER2 (132211880): alkaline ceramidase [K01441; EC 3.5.1.23]
* ACER1 (132235124): alkaline ceramidase [K01441; EC 3.5.1.23]
* SGPL1 (132214861): sphinganine-1-phosphate aldolase [K01634; EC 4.1.2.27]
* BAX (132216620): apoptosis regulator BAX [K02159]
* BCL2 (132239657): apoptosis regulator Bcl-2 isoform X1 [K02161]
* NFKB1 (132215694): nuclear factor NF-kappa-B p105 subunit isoform X1 [K02580]
* PIK3R3 (132231240): phosphatidylinositol 3-kinase regulatory subunit gamma isoform X1 [K02649]
* PIK3R1 (132233575): phosphatidylinositol 3-kinase regulatory subunit alpha isoform X1 [K02649]
* PIK3R2 (132234815): phosphatidylinositol 3-kinase regulatory subunit beta [K02649]
* PRKCA (132218608): protein kinase C alpha type isoform X1 [K02677; EC 2.7.11.13]
* HRAS (132241831): GTPase HRas isoform X1 [K02833]
* TNF (132236583): tumor necrosis factor [K03156]
* TNFRSF1A (132227181): tumor necrosis factor receptor superfamily member 1A [K03158]
* TRADD (132217491): tumor necrosis factor receptor type 1-associated DEATH domain protein [K03171]
* TRAF2 (132212630): TNF receptor-associated factor 2 [K03173; EC 2.3.2.27]
* PPP2R1A (132216103): serine/threonine-protein phosphatase 2A 65 kDa regulatory subunit A alpha isoform [K03456]
* PPP2R1B (132240540): serine/threonine-protein phosphatase 2A 65 kDa regulatory subunit A beta isoform isoform X1 [K03456]
* BDKRB2 (132229313): bradykinin receptor B2 [K03916]
* OPRD1 (132231417): delta-type opioid receptor [K04213]
* ADORA1 (132222527): adenosine receptor A1 [K04265]
* S1PR1 (132221179): sphingosine 1-phosphate receptor 1 [K04288]
* S1PR2 (132235076): sphingosine 1-phosphate receptor 2 [K04292]
* S1PR4 (132235216): sphingosine 1-phosphate receptor 4 [K04293]
* S1PR5 (132235058): sphingosine 1-phosphate receptor 5 [K04295]
* GNA12 (132236042): guanine nucleotide-binding protein subunit alpha-12 isoform X1 [K04346]
* PPP2R2D (132214434): serine/threonine-protein phosphatase 2A 55 kDa regulatory subunit B delta isoform isoform X1 [K04354]
* 132219896: LOW QUALITY PROTEIN: serine\/threonine-protein phosphatase 2A 55 kDa regulatory subunit B delta isoform-like [K04354]
* PPP2R2C (132221673): protein phosphatase 2, regulatory subunit B, gamma isoform X1 [K04354]
* PPP2R2A (132234697): serine/threonine-protein phosphatase 2A 55 kDa regulatory subunit B alpha isoform isoform X1 [K04354]
* PPP2R2B (132235812): serine/threonine-protein phosphatase 2A 55 kDa regulatory subunit B beta isoform isoform X1 [K04354]
* RAF1 (132215436): RAF proto-oncogene serine/threonine-protein kinase isoform X1 [K04366; EC 2.7.11.1]
* MAP2K1 (132235370): dual specificity mitogen-activated protein kinase kinase 1 [K04368; EC 2.7.12.2]
* MAP2K2 (132235183): dual specificity mitogen-activated protein kinase kinase 2 isoform X1 [K04369; EC 2.7.12.2]
* MAPK1 (132222289): mitogen-activated protein kinase 1 [K04371; EC 2.7.11.24]
* MAPK3 (132232782): mitogen-activated protein kinase 3 [K04371; EC 2.7.11.24]
* PPP2CB (132228665): serine/threonine-protein phosphatase 2A catalytic subunit beta isoform isoform X1 [K04382; EC 3.1.3.16]
* PPP2CA (132235650): serine/threonine-protein phosphatase 2A catalytic subunit alpha isoform [K04382; EC 3.1.3.16]
* 132217017: Ras-related C3 botulinum toxin substrate 1 [K04392]
* RAC1 (132236015): ras-related C3 botulinum toxin substrate 1 isoform X1 [K04392]
* MAP3K5 (132236918): mitogen-activated protein kinase kinase kinase 5 isoform X1 [K04426; EC 2.7.11.25]
* MAPK8 (132214715): mitogen-activated protein kinase 8 isoform X1 [K04440; EC 2.7.11.24]
* MAPK10 (132216708): mitogen-activated protein kinase 10 isoform X1 [K04440; EC 2.7.11.24]
* MAPK9 (132234601): mitogen-activated protein kinase 9 isoform X1 [K04440; EC 2.7.11.24]
* MAPK11 (132226843): mitogen-activated protein kinase 11 isoform X1 [K04441; EC 2.7.11.24]
* MAPK12 (132226858): mitogen-activated protein kinase 12 isoform X1 [K04441; EC 2.7.11.24]
* MAPK13 (132237408): mitogen-activated protein kinase 13 [K04441; EC 2.7.11.24]
* MAPK14 (132237411): mitogen-activated protein kinase 14 isoform X1 [K04441; EC 2.7.11.24]
* TP53 (132218058): cellular tumor antigen p53 isoform X1 [K04451]
* AKT2 (132216889): RAC-beta serine/threonine-protein kinase [K04456; EC 2.7.11.1]
* AKT3 (132222407): RAC-gamma serine/threonine-protein kinase isoform X1 [K04456; EC 2.7.11.1]
* AKT1 (132228444): LOW QUALITY PROTEIN: RAC-alpha serine/threonine-protein kinase [K04456; EC 2.7.11.1]
* 132234607: RAC serine/threonine-protein kinase [K04456; EC 2.7.11.1]
* RHOA (132215861): transforming protein RhoA [K04513]
* 132216059: Ras homolog gene family, member A [K04513]
* 132240692: Ras homolog gene family, member A [K04513]
* ROCK1 (132239734): rho-associated protein kinase 1 isoform X1 [K04514; EC 2.7.11.39]
* GNAI2 (132215835): guanine nucleotide-binding protein G(i) subunit alpha-2 [K04630]
* GNAI3 (132220508): guanine nucleotide-binding protein G(i) subunit alpha-3 [K04630]
* GNAI1 (132243106): guanine nucleotide-binding protein G(i) subunit alpha-1 [K04630]
* 132212019: guanine nucleotide-binding protein G(q) subunit alpha [K04634]
* GNA13 (132218615): guanine nucleotide-binding protein subunit alpha-13 isoform X1 [K04639]
* CERS1 (132234787): sphingoid base N-stearoyltransferase [K04710; EC 2.3.1.299]
* DEGS1 (132222455): sphingolipid 4-desaturase/C4-monooxygenase [K04712; EC 1.14.19.17, 1.14.18.5]
* DEGS2 (132229736): sphingolipid 4-desaturase/C4-monooxygenase [K04712; EC 1.14.19.17, 1.14.18.5]
* SGPP1 (132233384): sphingosine-1-phosphate phosphatase 1 [K04716; EC 3.1.3.114]
* SGPP2 (132238284): sphingosine-1-phosphate phosphotase 2 [K04717; EC 3.1.3.114]
* SPHK2 (132216645): sphingosine kinase 2 isoform X1 [K04718; EC 2.7.1.91]
* SPHK1 (132219128): sphingosine kinase 1 isoform X1 [K04718; EC 2.7.1.91]
* BID (132228218): BH3 interacting domain death agonist [K04726]
* RELA (132241412): transcription factor p65 isoform X1 [K04735]
* ABCC1 (132233119): ATP-binding cassette, subfamily C (CFTR/MRP), member 1 [K05665; EC 7.6.2.3]
* FYN (132236985): tyrosine-protein kinase Fyn isoform X1 [K05703; EC 2.7.10.2]
* PLCB2 (132239051): 1-phosphatidylinositol 4,5-bisphosphate phosphodiesterase beta-2 [K05858; EC 3.1.4.11]
* PLCB4 (132239361): 1-phosphatidylinositol 4,5-bisphosphate phosphodiesterase beta-4 isoform X1 [K05858; EC 3.1.4.11]
* PLCB1 (132239363): 1-phosphatidylinositol 4,5-bisphosphate phosphodiesterase beta-1 isoform X1 [K05858; EC 3.1.4.11]
* PLCB3 (132241471): 1-phosphatidylinositol 4,5-bisphosphate phosphodiesterase beta-3 [K05858; EC 3.1.4.11]
* PDPK1 (132232956): LOW QUALITY PROTEIN: 3-phosphoinositide-dependent protein kinase 1 [K06276; EC 2.7.11.1]
* KRAS (132227384): GTPase KRas isoform X1 [K07827]
* NRAS (132221210): GTPase NRas [K07828]
* RAC2 (132227006): ras-related C3 botulinum toxin substrate 2 [K07860]
* RAC3 (132219231): ras-related C3 botulinum toxin substrate 3 [K07861]
* FCER1G (132220908): high affinity immunoglobulin epsilon receptor subunit gamma [K07983]
* FCER1A (132220493): high affinity immunoglobulin epsilon receptor subunit alpha [K08089]
* 132241110: high affinity immunoglobulin epsilon receptor subunit beta [K08090]
* GAB2 (132240747): GRB2-associated-binding protein 2 isoform X1 [K08091]
* PPP2R3A (132215534): serine/threonine-protein phosphatase 2A regulatory subunit B'' subunit alpha isoform X1 [K11583]
* PPP2R3B (132225218): serine/threonine-protein phosphatase 2A regulatory subunit B'' subunit beta isoform X1 [K11583]
* PPP2R3C (132241666): serine/threonine-protein phosphatase 2A regulatory subunit B'' subunit gamma isoform X1 [K11583]
* PPP2R5A (132221258): serine/threonine-protein phosphatase 2A 56 kDa regulatory subunit alpha isoform isoform X1 [K11584]
* 132222895: LOW QUALITY PROTEIN: serine\/threonine-protein phosphatase 2A 56 kDa regulatory subunit gamma isoform-like [K11584]
* 132222994: serine\/threonine-protein phosphatase 2A 56 kDa regulatory subunit gamma isoform-like [K11584]
* PPP2R5C (132229944): serine/threonine-protein phosphatase 2A 56 kDa regulatory subunit gamma isoform isoform X1 [K11584]
* PPP2R5E (132233401): serine/threonine-protein phosphatase 2A 56 kDa regulatory subunit epsilon isoform isoform X1 [K11584]
* PPP2R5D (132237309): serine/threonine-protein phosphatase 2A 56 kDa regulatory subunit delta isoform isoform X1 [K11584]
* PPP2R5B (132241449): serine/threonine-protein phosphatase 2A 56 kDa regulatory subunit beta isoform [K11584]
* ASAH1 (132228710): acid ceramidase [K12348; EC 3.5.1.23]
* ASAH2 (132214961): neutral ceramidase [K12349; EC 3.5.1.23]
* SMPD1 (132240906): sphingomyelin phosphodiesterase [K12350; EC 3.1.4.12]
* SMPD2 (132237010): sphingomyelin phosphodiesterase 2 [K12351; EC 3.1.4.12]
* NOS3 (132242619): nitric oxide synthase 3 isoform X1 [K13242; EC 1.14.13.39]
* ROCK2 (132213639): rho-associated protein kinase 2 [K17388; EC 2.7.11.39]
* PRKCE (132213400): novel protein kinase C epsilon type [K18050; EC 2.7.11.13]
* PRKCZ (132231774): protein kinase C zeta type isoform X1 [K18952; EC 2.7.11.13]
* NSMAF (132220167): factor associated with neutral sphingomyelinase activation [K18953]
* PRKCB (132232673): protein kinase C beta type isoform X1 [K19662; EC 2.7.11.13]
* PRKCG (132216549): protein kinase C gamma type [K19663; EC 2.7.11.13]
* CERS5 (132227603): sphingoid base N-palmitoyltransferase [K23727; EC 2.3.1.291]
* CERS6 (132238571): sphingoid base N-palmitoyltransferase [K23727; EC 2.3.1.291]
* CERS2 (132220610): very-long-chain ceramide synthase [K24621; EC 2.3.1.297]
* CERS4 (132234672): very-long-chain ceramide synthase [K24621; EC 2.3.1.297]
* 132217889: very-long-chain ceramide synthase / ultra-long-chain ceramide synthase [K24622; EC 2.3.1.297, 2.3.1.298]
* CERS3 (132222995): very-long-chain ceramide synthase / ultra-long-chain ceramide synthase [K24622; EC 2.3.1.297, 2.3.1.298]
* SPTSSB (132230076): serine palmitoyltransferase small subunit [K26384]
* SPTSSA (132241602): serine palmitoyltransferase small subunit [K26384]
